Organism: Pantoea rodasii. Proteins placed by automatic annotation (unreviewed entries).

Member: alpha,alpha-trehalose-phosphate synthase (UDP-forming) (EC 2.4.1.15). Genes: PRCB_00545 (A0A2M9WI54)
  D-glucose 6-phosphate + UDP-alpha-D-glucose = alpha,alpha-trehalose 6-phosphate + UDP + H(+) [RHEA:18889]
Member: trehalose-phosphatase (EC 3.1.3.12). Genes: PRCB_00540 (A0A2M9WI99)
  alpha,alpha-trehalose 6-phosphate + H2O = alpha,alpha-trehalose + phosphate [RHEA:23420]
Other members. Genes: treZ (PRCB_24225, A0A2M9W6N0)

Pathway: trehalose biosynthesis (glycan biosynthesis) in Pantoea rodasii.
